superpathway of polyamine biosynthesis II

Organism: Capsella grandiflora
Source: CgrandifloraCyc enzyme list, placed on PMN pathways by enzyme name (computationally predicted pathway/genome database)

Reactions in order:
[putrescine biosynthesis II]
1. L-arginine + H+ => agmatine + CO2 (EC 4.1.1.19; ARGDECARBOX-RXN; location: periplasm (sensu Gram-negative Bacteria), cytosol)
   enzyme: arginine decarboxylase, biosynthetic, encoded by Cagra.2350s0020, Cagra.21579s0001
2. H2O + agmatine => ammonium + N-carbamoylputrescine (EC 3.5.3.12; AGMATINE-DEIMINASE-RXN)
   enzyme: agmatine deaminase, encoded by Cagra.1365s0024
3. 2 H+ + N-carbamoylputrescine + H2O => putrescine + CO2 + ammonium (EC 3.5.1.53; N-CARBAMOYLPUTRESCINE-AMIDASE-RXN)
   enzyme: N-carbamoylputrescine amidohydrolase, encoded by Cagra.3125s0001
[putrescine biosynthesis III]
4. H2O + L-arginine => urea + L-ornithine (EC 3.5.3.1; ARGINASE-RXN)
   enzyme: arginase, encoded by Cagra.8074s0001
5. L-ornithine + H+ => putrescine + CO2 (EC 4.1.1.17; ORNDECARBOX-RXN)
   no enzyme is linked to this step in the database
[spermidine biosynthesis I]
6. S-adenosyl-L-methionine + H+ => S-adenosyl 3-(methylsulfanyl)propylamine + CO2 (EC 4.1.1.50; SAMDECARB-RXN)
   enzyme: S-adenosylmethionine decarboxylase, encoded by Cagra.6845s0039, Cagra.1194s0057, Cagra.0263s0020
7. putrescine + S-adenosyl 3-(methylsulfanyl)propylamine => H+ + spermidine + S-methyl-5'-thioadenosine (EC 2.5.1.16; SPERMIDINESYN-RXN)
   enzyme: spermidine synthase, encoded by Cagra.1777s0040, Cagra.0084s0059, Cagra.0605s0037, Cagra.5249s0003
8. spermidine + S-adenosyl 3-(methylsulfanyl)propylamine => H+ + spermine + S-methyl-5'-thioadenosine (EC 2.5.1.22; SPERMINE-SYNTHASE-RXN)
   enzyme: spermine synthase, encoded by Cagra.1268s0047, Cagra.0084s0059, Cagra.21227s0002

Genes (14): Cagra.2350s0020, Cagra.21579s0001, Cagra.1365s0024, Cagra.3125s0001, Cagra.8074s0001, Cagra.6845s0039, Cagra.1194s0057, Cagra.0263s0020, Cagra.1777s0040, Cagra.0084s0059, Cagra.0605s0037, Cagra.5249s0003, Cagra.1268s0047, Cagra.21227s0002

Identifier: POLYAMINSYN3-PWY
Synonyms: polyamn
Pathway class: Amide, Amidine, Amine, and Polyamine Biosynthesis
Sub-pathways: spermidine biosynthesis I; putrescine biosynthesis III; putrescine biosynthesis II
Evidence in the reference record: computational

Summary (from the reference record of this pathway):
The polyamines (the most common of which are putrescine, spermidine, and spermine) are a group of positively charged organic polycations that are involved in many biological processes, including binding to nucleic acids, stabilizing membranes, and stimulating several enzymes [PMID 3157043, 4873311, 1409623, 2185470]. While it is clear that polyamines are essential for normal cell growth, we still do not fully understand their specific molecular functions in vivo [PMID 3157043]. putrescine and spermidine are found in all life forms, and spermine is found mostly in eukaryotes. In plants, the biosynthesis of polyamines proceeds through N-carbamoylputrescine. The enzyme involved in reaction from N-carbamoylputrescine to putrescine has recently been described [PMID 12435743].
